Organism: Thermoplasma volcanium GSS1. Proteins placed by automatic annotation (unreviewed entries).

Other members. Genes: TVG1126727 (Q979R5)

Pathway: archaeosine-tRNA biosynthesis (trna modification) in Thermoplasma volcanium GSS1.
